Ralstonia solanacearum YQ
=========================

Carbohydrate-active enzymes of this genome, by CAZy family (locus or protein name [GenBank protein]).
Taxonomy ID: 305
Lineage: cellular organisms; Bacteria; Pseudomonadati; Pseudomonadota; Betaproteobacteria; Burkholderiales; Burkholderiaceae; Ralstonia; species complex; Ralstonia solanacearum
Glycoside Hydrolases (GH) in 44 proteins; GlycosylTransferases (GT) in 36 proteins; Polysaccharide Lyases (PL) in 2 proteins; Carbohydrate Esterases (CE) in 6 proteins; Carbohydrate-Binding Modules (CBM) in 12 proteins

GH3
  H2F19_13630 [QMT09909.1]
  H2F19_11920 (NagZ) [QMT09615.1]
GH5
  H2F19_18620 [QMT13346.1]
GH6+CBM2
  H2F19_24885 [QMT13993.1]
GH13
  H2F19_18215 (TreS) [QMT13279.1]
  H2F19_18240 (TreY) [QMT13284.1]
GH15
  H2F19_22755 [QMT12658.1]
GH18+CBM5
  H2F19_18030 [QMT13248.1]
GH23
  H2F19_12385 [QMT09704.1]
  H2F19_17270 [QMT12456.1]
  H2F19_05965 [QMT11723.1]
  H2F19_13935 [QMT12425.1]
  H2F19_03580 [QMT11288.1]
GH23+CBM50
  H2F19_07900 [QMT12072.1]
GH24
  H2F19_01335 [QMT10893.1]
  H2F19_12785 [QMT09773.1]
GH28
  H2F19_23355 [QMT12759.1]
  H2F19_08890 [QMT12250.1]
  H2F19_23595 [QMT12799.1]
GH31
  H2F19_11835 [QMT09603.1]
GH32
  H2F19_20955 [QMT13748.1]
GH37
  H2F19_18020 (TreA) [QMT13246.1]
GH73
  H2F19_25790 (FlgJ) [QMT13182.1]
GH77
  H2F19_18235 (MalQ) [QMT13283.1]
GH102
  H2F19_03245 [QMT11234.1]
GH103
  H2F19_21175 [QMT13789.1]
  H2F19_12605 (MltB) [QMT09744.1]
GH135
  H2F19_19035 [QMT13415.1]
GH166+CE21
  H2F19_01605 [QMT10937.1]
  H2F19_06050 [QMT11735.1]
GH186
  H2F19_02280 [QMT11058.1]
  H2F19_03080 [QMT11201.1]
  H2F19_18105 [QMT13259.1]
GH191
  H2F19_06205 [QMT12327.1]
GHnc
  H2F19_21035 [QMT13761.1]
  H2F19_23555 [QMT13973.1]
  H2F19_03140 [QMT11213.1]
  H2F19_09015 (MltG) [QMT09111.1]
GHnc+GH13
  H2F19_18210 [QMT13278.1]
GT1
  H2F19_04140 [QMT12301.1]
GT2
  H2F19_17970 (PgaC) [QMT13238.1]
  H2F19_25605 [QMT13148.1]
  H2F19_25710 [QMT14005.1]
  H2F19_06410 [QMT11803.1]
  H2F19_15275 [QMT10201.1]
  H2F19_14050 [QMT12428.1]
  H2F19_03075 (MdoH) [QMT11200.1]
  H2F19_06405 [QMT11802.1]
  H2F19_14045 [QMT09980.1]
  H2F19_06415 [QMT11804.1]
  H2F19_10295 [QMT09332.1]
GT4
  H2F19_22360 [QMT12590.1]
  H2F19_07015 [QMT12339.1]
  H2F19_22340 [QMT12586.1]
  H2F19_06075 (PelF) [QMT11740.1]
GT5
  H2F19_18205 (GlgA) [QMT13277.1]
GT9
  H2F19_24635 (WaaC) [QMT13987.1]
  H2F19_14025 (WaaC) [QMT09977.1]
  H2F19_14575 (WaaF) [QMT10075.1]
GT19
  H2F19_09775 (LpxB) [QMT09237.1]
GT20
  H2F19_21875 (OtsA) [QMT12508.1]
  H2F19_24120 (OtsA) [QMT12894.1]
GT28
  H2F19_03425 (MurG) [QMT11261.1]
GT30
  H2F19_14020 (WaaA) [QMT09976.1]
GT32
  H2F19_25600 [QMT13147.1]
GT51
  H2F19_02730 [QMT11136.1]
  H2F19_03775 (MtgA) [QMT11324.1]
GT83
  H2F19_21410 [QMT13834.1]
  H2F19_10280 [QMT09329.1]
GT104
  H2F19_11910 (EarP) [QMT09614.1]
GT119
  H2F19_03420 (FtsW) [QMT11260.1]
  H2F19_17400 (RodA) [QMT10583.1]
GT121
  H2F19_06400 [QMT11801.1]
GT130
  H2F19_10400 [QMT09350.1]
GTnc
  H2F19_25190 [QMT13076.1]
PL3
  H2F19_03780 [QMT11325.1]
PLnc
  H2F19_22355 [QMT12589.1]
CE4
  H2F19_06825 (PuuE) [QMT11874.1]
CE4+GH153
  H2F19_17975 (PgaB) [QMT13880.1]
CE8
  H2F19_18710 [QMT13361.1]
CE11
  H2F19_03460 [QMT11268.1]
CBM32
  H2F19_18010 [QMT13244.1]
CBM48+GH13
  H2F19_18225 (GlgX) [QMT13281.1]
  H2F19_18220 (GlgB) [QMT13280.1]
  H2F19_18230 (TreZ) [QMT13282.1]
CBM50
  H2F19_10880 [QMT09439.1]
  H2F19_11875 [QMT09610.1]
  H2F19_06690 (LysM) [QMT11853.1]
  H2F19_17370 [QMT12457.1]
CBM63
  H2F19_13395 [QMT09865.1]